Citric Acid Cycle in Thermosipho melanesiensis BI429
Subsystem of EMBL GEMs Thermosipho melanesiensis BI429, a genome-scale metabolic model of Thermosipho melanesiensis BI429. It holds 4 reactions and 5 genes.
The model file names no subsystems; reactions are grouped by the subsystem or pathway that their identifiers have in BiGG, VMH, KEGG or MetaCyc, so a group may be only a fragment of its pathway.

- Fumarate + H2O ⇌ L-Malate in the cytosol. Fumarase (EC 4.2.1.2), no gene assigned.
- L-Malate + NAD+ ⇌ H+ + NADH + Oxaloacetate in the cytosol. Malate dehydrogenase (EC 1.1.1.37), encoded by WP_012056582.1.
- 2-Oxoglutarate + CoA + Ferredoxin (oxidized form 4:2) → CO2 + H+ + Succinyl-CoA + Ferredoxin (reduced form 4:2) in the cytosol. Ferredoxin oxidoreductase, encoded by WP_012057965.1 and WP_012057966.1.
- ATP + CoA + Succinate ⇌ ADP + Phosphate + Succinyl-CoA in the cytosol. Succinyl-CoA synthetase (ADP-forming) (EC 6.2.1.5), encoded by WP_012058062.1 and WP_012058063.1.